Glycine cleavage in Aminobacter aminovorans KCTC 2477

Genome GCF_001605015.1 (Alphaproteobacteria); 5 of 5 orthologous groups present.

- GcvP1, Glycine cleavage system protein P (pyridoxal-binding), N-terminal domain (COG0403; EC 1.4.4.2): AA2016_RS13050 (WP_067959921.1, 948 aa), AA2016_RS16975 (WP_067961744.1, 936 aa)
- GcvP2, Glycine cleavage system protein P (pyridoxal-binding), C-terminal domain (COG1003; EC 1.4.4.2): AA2016_RS13050 (WP_067959921.1, 948 aa), AA2016_RS16975 (WP_067961744.1, 936 aa)
- GcvT, Glycine cleavage system protein T (aminomethyltransferase) (COG0404; EC 2.1.2.10): AA2016_RS09140 (WP_067957875.1, 788 aa), AA2016_RS09765 (WP_067966183.1, 997 aa), AA2016_RS13060 (WP_067959926.1, 380 aa), AA2016_RS13155 (WP_067959970.1, 396 aa), AA2016_RS14775 (WP_067960833.1, 814 aa), AA2016_RS14790 (WP_067966365.1, 817 aa), AA2016_RS14835 (WP_067960859.1, 998 aa), AA2016_RS14895 (WP_067960886.1, 853 aa), AA2016_RS15115 (WP_067961010.1, 857 aa), AA2016_RS16985 (WP_067961746.1, 366 aa), AA2016_RS20365 (WP_067963059.1, 412 aa), AA2016_RS20445 (WP_067963099.1, 404 aa), AA2016_RS26230 (WP_067967070.1, 788 aa), AA2016_RS26270 (WP_067965348.1, 377 aa), AA2016_RS27010 (WP_249926023.1, 797 aa), AA2016_RS29005 (WP_246670709.1, 1020 aa), AA2016_RS29235 (WP_067968056.1, 825 aa), AA2016_RS29910 (WP_067968581.1, 371 aa)
- GcvH, Glycine cleavage system protein H (lipoate-binding) (COG0509): AA2016_RS13055 (WP_067959924.1, 120 aa), AA2016_RS16980 (WP_018427756.1, 122 aa)
- Lpd, Dihydrolipoyl dehydrogenase (COG1249; EC 1.8.1.4): AA2016_RS04885 (WP_067956091.1, 468 aa), AA2016_RS08410 (WP_067957530.1, 465 aa), AA2016_RS11730 (WP_067959243.1, 460 aa), AA2016_RS13065 (WP_067959930.1, 461 aa), AA2016_RS15645 (WP_067961298.1, 464 aa), AA2016_RS18845 (WP_067962327.1, 481 aa), AA2016_RS30445 (WP_067968845.1, 582 aa), AA2016_RS30770 (WP_067969011.1, 661 aa)
